AGORA2 Agrobacterium tumefaciens F2: Nucleotide salvage pathway
Organism: Agrobacterium tumefaciens F2
4 reactions and 4 genes.

1. Adenine Phosphoribosyltransferase, EC 2.4.2.7, 2.4.2.8
   Adenine + 5-Phospho-alpha-D-ribose 1-diphosphate -> AMP + Diphosphate  (cytosol)
   Genes: g.23531.CDS.1239

2. Guanine Phosphoribosyltransferase, EC 2.4.2.22, 2.4.2.7, 2.4.2.8
   Guanine + 5-Phospho-alpha-D-ribose 1-diphosphate -> GMP + Diphosphate  (cytosol)
   Genes: g.23531.CDS.3174 or g.23531.CDS.2621

3. Hypoxanthine Phosphoribosyltransferase (Hypoxanthine), EC 2.4.2.8
   Hypoxanthine + 5-Phospho-alpha-D-ribose 1-diphosphate -> IMP + Diphosphate  (cytosol)
   Genes: g.23531.CDS.3174

4. uracil phosphoribosyltransferase, EC 2.4.2.9
   5-Phospho-alpha-D-ribose 1-diphosphate + uracil -> Diphosphate + UMP  (cytosol)
   Genes: g.23531.CDS.658 and unknown gene